Organism: Raphanus raphanistrum
Source: PlantRegMap
Method: promoter scan with the factor's binding motif, no further support

Genes with the motif in their promoter (1079):
RrC1002_p4, RrC10047_p1, RrC10087_p1, RrC10087_p2, RrC10130_p1, RrC1016_p2, RrC10203_p1, RrC10233_p1, RrC10253_p1, RrC10253_p2, RrC10288_p1, RrC102_p12, RrC10342_p1, RrC10367_p1, RrC10370_p1, RrC10422_p1, RrC10438_p3, RrC10469_p3, RrC10507_p2, RrC10513_p2, RrC10524_p1, RrC10560_p1, RrC10589_p1, RrC10671_p1, RrC1073_p1,
RrC10772_p1, RrC10774_p1, RrC10888_p1, RrC1089_p8, RrC10902_p1, RrC10907_p1, RrC10907_p3, RrC10976_p2, RrC1099_p3, RrC11017_p1, RrC11035_p1, RrC11039_p2, RrC1104_p2, RrC11051_p1, RrC1105_p2, RrC11096_p1, RrC11120_p1, RrC11120_p2, RrC11143_p1, RrC1116_p2, RrC11184_p1, RrC11188_p1, RrC111_p4, RrC11211_p2, RrC1122_p4,
RrC11238_p1, RrC1124_p1, RrC11296_p1, RrC11302_p2, RrC1134_p1, RrC1137_p1, RrC11387_p1, RrC1145_p2, RrC11471_p1, RrC11471_p2, RrC11518_p1, RrC1154_p3, RrC1155_p6, RrC1158_p3, RrC1161_p6, RrC11638_p1, RrC11639_p2, RrC11658_p1, RrC1167_p2, RrC11691_p1, RrC11700_p3, RrC1170_p1, RrC11714_p2, RrC11715_p2, RrC1172_p5,
RrC11778_p2, RrC11794_p1, RrC11829_p1, RrC1183_p3, RrC1183_p4, RrC11872_p1, RrC11896_p1, RrC1189_p1, RrC1190_p2, RrC11947_p2, RrC11960_p2, RrC11977_p1, RrC1198_p7, RrC11993_p1, RrC12014_p1, RrC12073_p2, RrC1210_p2, RrC1210_p3, RrC12121_p2, RrC12121_p3, RrC1212_p5, RrC121_p2, RrC121_p9, RrC12217_p2, RrC1223_p2,
RrC12259_p1, RrC1225_p2, RrC1225_p7, RrC1229_p5, RrC12375_p1, RrC12455_p2, RrC12466_p3, RrC12491_p1, RrC1249_p4, RrC1250_p1, RrC1253_p1, RrC12595_p1, RrC12612_p1, RrC12659_p1, RrC126_p9, RrC12709_p1, RrC1279_p2, RrC12838_p1, RrC12844_p1, RrC12846_p1, RrC12862_p2, RrC12878_p1, RrC1289_p3, RrC12914_p1, RrC12918_p1,
RrC1295_p3, RrC1300_p2, RrC13012_p1, RrC1304_p2, RrC1307_p2, RrC1307_p6, RrC13093_p1, RrC1309_p3, RrC130_p2, RrC13179_p2, RrC131_p4, RrC131_p8, RrC13259_p2, RrC13310_p2, RrC1332_p2, RrC13378_p1, RrC1342_p5, RrC13519_p1, RrC1351_p6, RrC13566_p1, RrC13580_p1, RrC13675_p1, RrC1367_p4, RrC136_p8, RrC1370_p3,
RrC1375_p3, RrC137_p5, RrC13862_p2, RrC13904_p1, RrC13942_p1, RrC13969_p1, RrC1397_p2, RrC139_p5, RrC1402_p3, RrC14056_p2, RrC14070_p1, RrC14117_p2, RrC1413_p1, RrC1416_p2, RrC1416_p6, RrC1420_p1, RrC14267_p1, RrC14272_p1, RrC1428_p3, RrC14358_p1, RrC14381_p1, RrC14428_p1, RrC14446_p1, RrC14461_p1, RrC14530_p1,
RrC14546_p1, RrC1462_p1, RrC14694_p1, RrC1475_p1, RrC14763_p1, RrC14763_p2, RrC14779_p1, RrC14779_p2, RrC14843_p1, RrC1485_p1, RrC1487_p4, RrC14929_p1, RrC1497_p2, RrC15007_p2, RrC15168_p1, RrC1516_p3, RrC151_p10, RrC15200_p1, RrC15230_p1, RrC15237_p1, RrC15252_p1, RrC1526_p1, RrC1527_p2, RrC152_p8, RrC15324_p1,
RrC1535_p2, RrC1536_p2, RrC15381_p1, RrC15383_p1, RrC1538_p5, RrC1541_p5, RrC1548_p2, RrC154_p6, RrC15572_p2, RrC15575_p1, RrC1558_p2, RrC15640_p1, RrC1569_p6, RrC156_p13, RrC1572_p3, RrC15797_p2, RrC157_p10, RrC15811_p1, RrC1581_p4, RrC15831_p1, RrC1583_p4, RrC1588_p6, RrC15929_p1, RrC15968_p1, RrC15979_p1,
RrC159_p2, RrC159_p5, RrC1602_p1, RrC1612_p1, RrC16207_p2, RrC1620_p5, RrC1621_p3, RrC1625_p1, RrC16301_p1, RrC16351_p1, RrC164_p10, RrC16556_p1, RrC16571_p1, RrC1665_p2, RrC16723_p1, RrC1674_p2, RrC16887_p2, RrC169_p12, RrC169_p13, RrC17045_p1, RrC1704_p1, RrC17123_p1, RrC1713_p1, RrC1716_p1, RrC1719_p5,
RrC1724_p3, RrC1727_p2, RrC17363_p1, RrC17392_p2, RrC173_p1, RrC17419_p1, RrC1742_p1, RrC1744_p3, RrC1754_p5, RrC175_p5, RrC1770_p2, RrC1770_p3, RrC17820_p1, RrC178_p9, RrC17935_p2, RrC17947_p2, RrC1794_p1, RrC17987_p1, RrC18072_p1, RrC1815_p5, RrC18161_p1, RrC1817_p1, RrC18192_p1, RrC18274_p1, RrC1831_p1,
RrC183_p6, RrC183_p7, RrC1841_p5, RrC1847_p2, RrC1853_p1, RrC18652_p1, RrC1870_p1, RrC18806_p1, RrC18816_p1, RrC18822_p1, RrC1886_p3, RrC18891_p1, RrC1893_p2, RrC1894_p5, RrC18959_p1, RrC18987_p1, RrC189_p3, RrC19013_p1, RrC19026_p1, RrC19088_p1, RrC19093_p1, RrC1913_p2, RrC1916_p3, RrC1924_p1, RrC1924_p3,
RrC19291_p1, RrC19299_p1, RrC1929_p2, RrC19319_p1, RrC19334_p1, RrC1935_p2, RrC1935_p3, RrC19395_p1, RrC19395_p2, RrC1943_p3, RrC1946_p2, RrC19494_p1, RrC19513_p1, RrC19564_p1, RrC1958_p2, RrC19598_p1, RrC19608_p1, RrC1968_p3, RrC1970_p2, RrC19747_p2, RrC1975_p3, RrC19784_p1, RrC1981_p5, RrC198_p11, RrC1991_p3,
RrC199_p8, RrC2001_p6, RrC2009_p2, RrC20109_p2, RrC2010_p1, RrC20136_p1, RrC201_p8, RrC201_p9, RrC20234_p1, RrC20413_p2, RrC20500_p1, RrC2068_p3, RrC2068_p4, RrC2078_p4, RrC20811_p1, RrC20840_p1, RrC2085_p1, RrC2085_p2, RrC20937_p1, RrC20947_p1, RrC20947_p2, RrC2095_p2, RrC2096_p1, RrC2096_p2, RrC2098_p1,
RrC20_p15, RrC20_p6, RrC20_p9, RrC21000_p1, RrC21064_p1, RrC2108_p4, RrC2110_p2, RrC2111_p3, RrC21136_p1, RrC2115_p1, RrC2115_p2, RrC2117_p5, RrC2117_p7, RrC2121_p2, RrC2121_p3, RrC2146_p4, RrC21557_p2, RrC2158_p1, RrC2166_p5, RrC2167_p1, RrC2193_p2, RrC21986_p1, RrC21992_p1, RrC21_p2, RrC22021_p1,
RrC2206_p1, RrC22120_p1, RrC2212_p3, RrC221_p4, RrC22236_p1, RrC22263_p1, RrC2235_p4, RrC22408_p1, RrC2245_p1, RrC2249_p2, RrC22587_p1, RrC22617_p1, RrC2261_p2, RrC22627_p1, RrC2264_p1, RrC2264_p2, RrC22712_p1, RrC22756_p1, RrC22789_p1, RrC2292_p8, RrC2296_p1, RrC2302_p1, RrC2315_p5, RrC2328_p1, RrC233_p3,
RrC2349_p1, RrC23595_p1, RrC2360_p3, RrC23650_p1, RrC23667_p1, RrC236_p5, RrC237_p1, RrC237_p2, RrC2391_p1, RrC23924_p1, RrC23953_p1, RrC2397_p1, RrC2398_p1, RrC2403_p6, RrC2409_p3, RrC241_p6, RrC24215_p1, RrC2421_p1, RrC24347_p1, RrC2436_p1, RrC2454_p2, RrC24709_p1, RrC2480_p4, RrC2481_p1, RrC248_p4,
RrC2490_p3, RrC2490_p4, RrC2499_p1, RrC2501_p6, RrC25068_p1, RrC250_p4, RrC25159_p1, RrC2515_p1, RrC2519_p2, RrC2526_p4, RrC2532_p5, RrC2536_p2, RrC2539_p2, RrC2539_p5, RrC2547_p1, RrC25483_p1, RrC2552_p1, RrC2554_p2, RrC2559_p3, RrC2561_p1, RrC2562_p3, RrC25777_p1, RrC2579_p6, RrC2580_p3, RrC2589_p1,
RrC2595_p2, RrC260_p3, RrC2613_p1, RrC26265_p1, RrC2629_p4, RrC262_p11, RrC262_p8, RrC26366_p1, RrC2637_p2, RrC2637_p3, RrC2639_p2, RrC2649_p2, RrC2651_p3, RrC2671_p2, RrC26765_p1, RrC2688_p3, RrC26914_p1, RrC2691_p3, RrC26936_p1, RrC26_p9, RrC27027_p1, RrC2718_p2, RrC2722_p2, RrC2727_p2, RrC2737_p1,
RrC2741_p3, RrC27443_p1, RrC27671_p1, RrC27671_p2, RrC2772_p1, RrC2774_p1, RrC277_p6, RrC277_p7, RrC2788_p3, RrC27967_p1, RrC2800_p2, RrC2814_p2, RrC2815_p1, RrC2822_p4, RrC28362_p1, RrC2856_p6, RrC2863_p2, RrC2864_p2, RrC288_p2, RrC288_p5, RrC2899_p2, RrC28_p15, RrC28_p5, RrC28_p6, RrC2906_p1,
RrC2906_p3, RrC2923_p5, RrC2956_p2, RrC2958_p1, RrC29633_p1, RrC2966_p2, RrC298_p4, RrC29919_p1, RrC3008_p2, RrC300_p2, RrC301_p1, RrC301_p8, RrC3026_p1, RrC3044_p1, RrC3049_p2, RrC3050_p4, RrC3054_p4, RrC3062_p2, RrC30643_p1, RrC30751_p1, RrC307_p7, RrC3085_p3, RrC3090_p3, RrC3092_p4, RrC3102_p2,
RrC3111_p1, RrC311_p4, RrC3121_p2, RrC3121_p3, RrC3136_p4, RrC3148_p1, RrC31599_p1, RrC3165_p2, RrC3167_p1, RrC316_p3, RrC3181_p4, RrC3196_p2, RrC31_p6, RrC320_p4, RrC3238_p3, RrC3247_p2, RrC3247_p3, RrC3248_p1, RrC324_p6, RrC324_p7, RrC3258_p4, RrC3258_p5, RrC325_p7, RrC3284_p2, RrC32980_p1,
RrC3312_p1, RrC33148_p1, RrC3317_p1, RrC33220_p1, RrC3323_p3, RrC33254_p1, RrC3328_p1, RrC3341_p7, RrC3345_p1, RrC33465_p1, RrC33619_p1, RrC3365_p2, RrC33679_p1, RrC3375_p3, RrC3381_p2, RrC342_p8, RrC3437_p1, RrC3442_p2, RrC34465_p1, RrC3457_p1, RrC3477_p3, RrC34943_p1, RrC3508_p3, RrC3512_p2, RrC3523_p1,
RrC352_p6, RrC3536_p1, RrC3549_p1, RrC356_p3, RrC3580_p1, RrC3601_p6, RrC3629_p4, RrC3632_p6, RrC3633_p1, RrC36415_p1, RrC3650_p1, RrC36516_p1, RrC3668_p3, RrC36896_p1, RrC36_p7, RrC3709_p1, RrC3710_p2, RrC3711_p1, RrC3721_p1, RrC3721_p3, RrC372_p10, RrC3732_p2, RrC3745_p1, RrC3769_p2, RrC376_p3,
RrC376_p4, RrC3774_p2, RrC3777_p1, RrC3783_p1, RrC3786_p1, RrC378_p1, RrC3795_p1, RrC3796_p1, RrC37_p9, RrC3803_p2, RrC3811_p1, RrC3814_p2, RrC3822_p4, RrC3825_p4, RrC3825_p5, RrC3851_p3, RrC385_p3, RrC3876_p2, RrC388_p6, RrC38_p7, RrC3900_p1, RrC3903_p3, RrC3921_p3, RrC3998_p4, RrC3999_p1,
RrC4001_p1, RrC403_p8, RrC4048_p1, RrC406_p5, RrC4071_p1, RrC4097_p3, RrC4100_p1, RrC4106_p1, RrC4112_p1, RrC41293_p1, RrC413_p10, RrC413_p6, RrC4161_p1, RrC4164_p4, RrC416_p9, RrC419_p4, RrC4200_p1, RrC4236_p4, RrC4242_p4, RrC424_p5, RrC4252_p2, RrC425_p4, RrC42665_p1, RrC4296_p2, RrC42_p1,
RrC430_p5, RrC4313_p3, RrC4315_p1, RrC4317_p1, RrC4320_p3, RrC4321_p2, RrC4343_p1, RrC4344_p3, RrC4353_p1, RrC436_p2, RrC43745_p1, RrC438_p5, RrC4391_p3, RrC4399_p3, RrC43_p1, RrC4414_p2, RrC4431_p4, RrC4455_p3, RrC4463_p1, RrC4467_p2, RrC44914_p1, RrC4492_p1, RrC449_p4, RrC4511_p4, RrC4511_p5,
RrC4524_p2, RrC4538_p4, RrC4543_p2, RrC4548_p1, RrC4555_p4, RrC4557_p1, RrC457_p3, RrC4587_p3, RrC458_p2, RrC458_p3, RrC4598_p1, RrC4616_p1, RrC46389_p1, RrC463_p5, RrC4650_p1, RrC46542_p1, RrC4654_p3, RrC4661_p2, RrC4663_p5, RrC4665_p5, RrC4670_p1, RrC4671_p1, RrC4683_p1, RrC4683_p2, RrC468_p6,
RrC4693_p2, RrC469_p6, RrC46_p6, RrC47021_p1, RrC470_p5, RrC4710_p2, RrC471_p7, RrC4723_p2, RrC4748_p1, RrC474_p1, RrC4792_p2, RrC4799_p3, RrC4823_p1, RrC4836_p1, RrC4837_p1, RrC48405_p1, RrC4841_p1, RrC4844_p1, RrC4869_p1, RrC4873_p2, RrC4882_p1, RrC4882_p2, RrC4886_p3, RrC4891_p1, RrC4896_p1,
RrC48_p9, RrC4912_p1, RrC4914_p1, RrC4918_p1, RrC4925_p2, RrC494_p5, RrC4955_p3, RrC4961_p1, RrC4976_p1, RrC4981_p3, RrC5005_p1, RrC500_p2, RrC5019_p2, RrC50259_p1, RrC5040_p1, RrC5086_p2, RrC5090_p3, RrC5091_p3, RrC5099_p2, RrC50_p6, RrC5103_p2, RrC51078_p1, RrC511_p4, RrC5129_p1, RrC5145_p1,
RrC515_p1, RrC5195_p1, RrC5199_p2, RrC5202_p3, RrC5228_p2, RrC522_p3, RrC522_p4, RrC5254_p3, RrC529_p1, RrC52_p3, RrC52_p7, RrC5307_p1, RrC530_p6, RrC5334_p2, RrC5341_p2, RrC5346_p1, RrC5347_p2, RrC535_p4, RrC5365_p4, RrC5372_p1, RrC5373_p2, RrC538_p8, RrC5408_p2, RrC541_p9, RrC5457_p1,
RrC5464_p2, RrC5498_p2, RrC54_p15, RrC5518_p1, RrC5526_p2, RrC5571_p1, RrC5650_p1, RrC5651_p1, RrC5667_p3, RrC566_p5, RrC5691_p3, RrC569_p4, RrC5703_p2, RrC5711_p1, RrC5714_p1, RrC571_p3, RrC5721_p4, RrC5739_p2, RrC5743_p3, RrC574_p4, RrC5756_p1, RrC5760_p4, RrC576_p3, RrC577_p7, RrC578_p2,
RrC5797_p2, RrC5830_p1, RrC5832_p1, RrC5848_p1, RrC5848_p2, RrC58513_p1, RrC5851_p1, RrC5892_p3, RrC593_p1, RrC5957_p3, RrC595_p8, RrC5964_p2, RrC5991_p2, RrC5994_p1, RrC6008_p2, RrC6034_p2, RrC6074_p2, RrC6074_p3, RrC6091_p1, RrC6098_p2, RrC6110_p1, RrC6110_p2, RrC6128_p2, RrC614_p8, RrC6165_p1,
RrC616_p4, RrC6174_p2, RrC6175_p1, RrC6176_p1, RrC6180_p4, RrC6215_p1, RrC6219_p2, RrC623_p2, RrC6287_p2, RrC62_p3, RrC62_p4, RrC6303_p2, RrC630_p1, RrC630_p6, RrC634_p2, RrC63_p15, RrC6406_p1, RrC6420_p2, RrC6424_p3, RrC642_p1, RrC6439_p4, RrC6442_p1, RrC6452_p3, RrC647_p6, RrC647_p7,
RrC648_p7, RrC6495_p1, RrC64_p2, RrC64_p3, RrC6510_p1, RrC6543_p2, RrC6557_p2, RrC6558_p1, RrC655_p2, RrC6573_p1, RrC6601_p1, RrC6602_p1, RrC6604_p2, RrC6616_p1, RrC665_p6, RrC6670_p1, RrC669_p4, RrC66_p4, RrC6714_p2, RrC6728_p2, RrC6733_p1, RrC6820_p1, RrC6829_p4, RrC688_p7, RrC689_p5,
RrC68_p6, RrC690_p1, RrC6912_p1, RrC693_p5, RrC6940_p1, RrC6957_p3, RrC6979_p1, RrC6985_p2, RrC6986_p1, RrC698_p3, RrC6996_p2, RrC6_p12, RrC7000_p2, RrC700_p2, RrC700_p3, RrC7022_p1, RrC7035_p1, RrC7049_p1, RrC704_p3, RrC705_p3, RrC706_p1, RrC70_p11, RrC7101_p1, RrC7105_p1, RrC7110_p1,
RrC7126_p3, RrC7133_p2, RrC715_p5, RrC7180_p1, RrC7189_p1, RrC71_p10, RrC71_p7, RrC721_p1, RrC7220_p1, RrC7229_p2, RrC7255_p3, RrC7267_p1, RrC726_p5, RrC72_p11, RrC7316_p2, RrC7325_p1, RrC7326_p1, RrC7327_p1, RrC7329_p1, RrC734_p1, RrC7370_p1, RrC7413_p1, RrC7422_p3, RrC7425_p2, RrC7428_p1,
RrC742_p3, RrC7444_p1, RrC7455_p1, RrC745_p6, RrC7466_p1, RrC7478_p1, RrC7496_p1, RrC7551_p1, RrC7569_p1, RrC7585_p1, RrC7604_p1, RrC760_p6, RrC761_p1, RrC761_p2, RrC761_p4, RrC764_p4, RrC7654_p2, RrC7678_p1, RrC7679_p1, RrC7682_p1, RrC7684_p2, RrC7742_p2, RrC7748_p1, RrC774_p1, RrC776_p1,
RrC776_p5, RrC776_p6, RrC7783_p2, RrC7789_p2, RrC7804_p1, RrC7818_p1, RrC781_p2, RrC7838_p2, RrC7858_p2, RrC7861_p1, RrC7861_p2, RrC7864_p1, RrC7891_p1, RrC789_p5, RrC791_p5, RrC7952_p2, RrC7959_p2, RrC795_p5, RrC795_p6, RrC7962_p1, RrC7973_p1, RrC7991_p1, RrC7998_p1, RrC7_p14, RrC8010_p3,
RrC8014_p2, RrC801_p4, RrC8030_p2, RrC8080_p3, RrC8085_p2, RrC808_p4, RrC8123_p3, RrC812_p1, RrC816_p2, RrC8178_p1, RrC8196_p1, RrC8235_p2, RrC826_p1, RrC8278_p2, RrC8302_p1, RrC830_p3, RrC8330_p3, RrC835_p5, RrC836_p7, RrC8414_p3, RrC844_p2, RrC8462_p2, RrC8479_p1, RrC848_p3, RrC8493_p1,
RrC8493_p2, RrC84_p3, RrC8516_p1, RrC8523_p2, RrC8545_p1, RrC854_p1, RrC854_p6, RrC8640_p1, RrC8680_p2, RrC8695_p1, RrC873_p6, RrC8775_p2, RrC8780_p2, RrC8790_p1, RrC8794_p3, RrC8815_p2, RrC8828_p1, RrC882_p3, RrC8843_p1, RrC8886_p1, RrC888_p2, RrC8894_p1, RrC890_p2, RrC8958_p1, RrC8973_p1,
RrC8992_p1, RrC8995_p2, RrC89_p4, RrC8_p11, RrC9036_p1, RrC9076_p2, RrC9081_p1, RrC9085_p1, RrC9086_p1, RrC9092_p1, RrC910_p3, RrC913_p3, RrC9163_p2, RrC9210_p1, RrC922_p4, RrC9237_p1, RrC923_p5, RrC9310_p2, RrC9352_p1, RrC9404_p2, RrC9429_p2, RrC942_p4, RrC9453_p1, RrC9520_p1, RrC9555_p1,
RrC955_p2, RrC956_p6, RrC9584_p1, RrC958_p4, RrC9608_p2, RrC9625_p1, RrC9640_p1, RrC9648_p1, RrC9652_p1, RrC9656_p2, RrC9682_p1, RrC968_p5, RrC968_p6, RrC9692_p1, RrC9693_p2, RrC96_p7, RrC9706_p2, RrC9733_p2, RrC983_p3, RrC985_p2, RrC9867_p2, RrC9877_p1, RrC9879_p2, RrC987_p6, RrC9896_p1,
RrC9915_p2, RrC9929_p2, RrC9963_p1, RrC999_p1

Regulon: RrC14297_p1 targets
